Organism: Candidatus Rhodobacter oscarellae. Proteins placed by automatic annotation (unreviewed entries).

Sub-pathway: UMP from uracil
Step 1 of 1: uracil phosphoribosyltransferase (EC 2.4.2.9). Genes: upp (AIOL_000843, A0A0J9EG88)
  UMP + diphosphate = 5-phospho-alpha-D-ribose 1-diphosphate + uracil [RHEA:13017]

Pathway: UMP biosynthesis via salvage pathway (pyrimidine metabolism) in Candidatus Rhodobacter oscarellae.
